UMP biosynthesis via salvage pathway in Streptomyces mexicanus

Class: Pyrimidine metabolism. Proteins placed by automatic annotation (unreviewed entries).

Sub-pathway: UMP from uracil
Step 1 of 1: uracil phosphoribosyltransferase (EC 2.4.2.9). Genes: upp (H1R13_12525, A0A7X1HZ94)
  UMP + diphosphate = 5-phospho-alpha-D-ribose 1-diphosphate + uracil [RHEA:13017]
